chorismate biosynthesis from 3-dehydroquinate

Organism: Zea mays
Source: CornCyc table of 20230103 (computationally predicted pathway/genome database)

Steps:
1. 3-dehydroquinate => H2O + 3-dehydroshikimate (EC 4.2.1.10; 3-DEHYDROQUINATE-DEHYDRATASE-RXN)
   no enzyme is linked to this step in the database
2. H+ + 3-dehydroshikimate + NADPH => shikimate + NADP+ (EC 1.1.1.25; SHIKIMATE-5-DEHYDROGENASE-RXN)
   enzyme: shikimate dehydrogenase, encoded by Zm00001eb131900, Zm00001eb137730, Zm00001eb410660
3. shikimate + ATP => H+ + shikimate 3-phosphate + ADP (EC 2.7.1.71; SHIKIMATE-KINASE-RXN)
   enzyme: shikimate kinase, encoded by Zm00001eb069000, Zm00001eb194410, Zm00001eb254940
4. shikimate 3-phosphate + phosphoenolpyruvate => 5-enolpyruvoyl-shikimate 3-phosphate + phosphate (EC 2.5.1.19; 2.5.1.19-RXN)
   enzyme: 3-phosphoshikimate 1-carboxyvinyltransferase, encoded by Zm00001eb378020
5. 5-enolpyruvoyl-shikimate 3-phosphate => phosphate + chorismate (EC 4.2.3.5; CHORISMATE-SYNTHASE-RXN)
   enzyme: chorismate synthase, encoded by Zm00001eb011020, Zm00001eb398410

Genes (9): Zm00001eb131900, Zm00001eb137730, Zm00001eb410660, Zm00001eb069000, Zm00001eb194410, Zm00001eb254940, Zm00001eb378020, Zm00001eb011020, Zm00001eb398410

Identifier: PWY-6163
Pathway class: Chorismate Biosynthesis
Part of: chorismate biosynthesis I
Linked pathways: 3-dehydroquinate -> 3-dehydroquinate biosynthesis I
Evidence in the reference record: experimental

Summary (from the reference record of this pathway):
Background In this pathway chorismate is synthesized from 3-dehydroquinate. The pathway is found in prokaryotes (both bacteria and archaea) and several eukaryotes, including ascomycete fungi, apicomplexans, plants and algae [PMID 16963634]. However, it's starting point, 3-dehydroquinate, can be synthesized in different routes. In most microorganisms it is synthesized from D-erythrose 4-phosphate (see 3-dehydroquinate biosynthesis I), but the methanogens of the Euryarchaeota phylum utilize an alternative route [PMID 15182204] (see 3-dehydroquinate biosynthesis II (archaea)). Chorismate is an intermediate in the synthesis of the three aromatic amino acids: L-phenylalanine, L-tyrosine and L-tryptophan. These amino acids serve as substrates in other pathways for secondary metabolites such as alkaloids, flavonoids, lignin, coumarin, indole derivatives and other phenolic compounds [PMID 22296303]. Shikimate is an important intermediate in the chorismate biosynthetic pathway. It was first isolated from Japanese star anise. Shikimate is used for the production of some antiviral drugs used to halt the spread of the flu virus, but as a biosynthetic intermediate, it is usually not found in high concentrations in organisms. Shikimate can be easily harvested from the needles of several species of pine trees, and biosynthetic pathways in Escherichia coli have been enhanced to obtain sufficient amounts of the metabolite for commercial use. About this Pathway 3-deoxy-d-arabino-heptulosonate 7-phosphate synthase (DAHP synthase) catalyzes the condensation of phosphoenolpyruvate and D-erythrose 4-phosphate to form 3-deoxy-D-arabino-heptulosonate 7-phosphate (DAHP). It is a crucial enzyme that controls flux through the chorismate pathway in plants [PMID 22296303]. Three different isoforms of the enzyme encoded by aroF, aroG and aroH are expressed in Escherichia coli and these enzymes are subject to feedback inhibition by the aromatic amino acids produced [PMID 4884590]. 3-dehydroquinate synthase catalyzes the transformation of DAHP to 3-dehydroquinate (DHQ). While this reaction requires NAD as a cofactor, there is no net use of NAD as the reaction regenerates it. 3-dehydroquinate dehydratase hydrolyzes DHQ to 3-dehydroshikimate which is subsequently reduced to shikimate by shikimate dehydrogenase. Shikimate kinase catalyzes the fifth reaction in chorismate biosynthesis. The kinase forms a complex with the bifunctional DAHP synthase-chorismate mutase enzyme. The complex may serve as a regulatory unit [PMID 170268]. 5-enolpyruvoylshikimate-3-phosphate synthase catalyzes the penultimate step in chorismate biosynthesis. The synthase is activated by ammonium ions and exhibits allosteric behavior. Glyphosate (N-phosphonomethyl glycine) acts as a competitive inhibitor with respect to PEP and as a partial uncompetitive inhibitor with respect to shikimate 3-P [PMID 3111378, 7744055, 7589547]. Chorismate synthase acts in the shikimate pathway. It catalyses the conversion of 5-enolpyruvylshikimate 3-phosphate into chorismate, the key branch-point intermediate in aromatic biosynthesis.
